Organism: Legionella brunensis. Proteins placed by automatic annotation (unreviewed entries).

Sub-pathway: FMN from riboflavin (ATP route)
Step 1 of 1: riboflavin kinase (EC 2.7.1.26); FAD synthase (EC 2.7.7.2). Genes: ribF (Lbru_1488, A0A0W0SL76)
  riboflavin + ATP = FMN + ADP + H(+) [RHEA:14357]
  FMN + ATP + H(+) = FAD + diphosphate [RHEA:17237]

Pathway: FMN biosynthesis (cofactor biosynthesis) in Legionella brunensis.
